N(7)-methylguanine-tRNA biosynthesis in Gottschalkia acidurici 9a

Class: tRNA modification. Proteins placed by automatic annotation (unreviewed entries).

Member: tRNA (guanine(46)-N(7))-methyltransferase (EC 2.1.1.33). Genes: trmB (Curi_c10640, K0AW14)
  guanosine(46) in tRNA + S-adenosyl-L-methionine = N(7)-methylguanosine(46) in tRNA + S-adenosyl-L-homocysteine [RHEA:42708]
